Organism: Ardenticatena maritima. Proteins placed by automatic annotation (unreviewed entries).

Sub-pathway: alpha-ribazole from 5,6-dimethylbenzimidazole
Step 1 of 2: nicotinate-nucleotide--dimethylbenzimidazole phosphoribosyltransferase (EC 2.4.2.21). Genes: cobT (ARMA_1017, A0A0M9UC59)
  5,6-dimethylbenzimidazole + nicotinate beta-D-ribonucleotide = alpha-ribazole 5'-phosphate + nicotinate + H(+) [RHEA:11196]

Pathway: alpha-ribazole biosynthesis (nucleoside biosynthesis) in Ardenticatena maritima.
